Organism: Alienimonas californiensis. Proteins placed by automatic annotation (unreviewed entries).

Member: molybdopterin molybdotransferase (EC 2.10.1.1). Genes: moeA_1 (CA12_07720, A0A517P5P7), moeA_2 (CA12_17890, A0A517P8J1)
  adenylyl-molybdopterin + molybdate = Mo-molybdopterin + AMP + H(+) [RHEA:35047]
Member: GTP 3',8-cyclase (EC 4.1.99.22). Genes: moaA_2 (CA12_35590, A0A517PDH8)
  GTP + AH2 + S-adenosyl-L-methionine = (8S)-3',8-cyclo-7,8-dihydroguanosine 5'-triphosphate + 5'-deoxyadenosine + L-methionine + A + H(+) [RHEA:49576]
Member: cyclic pyranopterin monophosphate synthase (EC 4.6.1.17). Genes: moaC1 (CA12_42320, A0A517PFD5)
  (8S)-3',8-cyclo-7,8-dihydroguanosine 5'-triphosphate = cyclic pyranopterin phosphate + diphosphate [RHEA:49580]

Pathway: molybdopterin biosynthesis (cofactor biosynthesis) in Alienimonas californiensis.
